Thiamine diphosphate biosynthesis in Sander lucioperca

Class: Cofactor biosynthesis. Proteins placed by automatic annotation (unreviewed entries).

Sub-pathway: thiamine diphosphate from thiamine
Step 1 of 1. Genes: tpk1 (A0A8C9X8K8)
  thiamine + UTP = thiamine diphosphate + UMP + H(+) [RHEA:79423]
